Peptidoglycan biosynthesis in Mycobacterium seoulense

Class: Cell wall biogenesis. Proteins placed by automatic annotation (unreviewed entries).

Member: D-alanine--D-alanine ligase (EC 6.3.2.4). Genes: ddl (MSEO_04030, A0A7I7NUL0)
  2 D-alanine + ATP = D-alanyl-D-alanine + ADP + phosphate + H(+) [RHEA:11224]
Member: UDP-N-acetylmuramate dehydrogenase (EC 1.3.1.98). Genes: murB (MSEO_46170, A0A7I7P8H6)
  UDP-N-acetyl-alpha-D-muramate + NADP(+) = UDP-N-acetyl-3-O-(1-carboxyvinyl)-alpha-D-glucosamine + NADPH + H(+) [RHEA:12248]
Member: glutamate racemase (EC 5.1.1.3). Genes: murI (MSEO_24340, A0A7I7NZL5)
  L-glutamate = D-glutamate [RHEA:12813]
Member: UDP-N-acetylmuramoyl-L-alanine--D-glutamate ligase (EC 6.3.2.9). Genes: murD (MSEO_18420, A0A7I7NXL6)
  UDP-N-acetyl-alpha-D-muramoyl-L-alanine + D-glutamate + ATP = UDP-N-acetyl-alpha-D-muramoyl-L-alanyl-D-glutamate + ADP + phosphate + H(+) [RHEA:16429]
Member: UDP-N-acetylglucosamine 1-carboxyvinyltransferase (EC 2.5.1.7). Genes: murA (MSEO_24530, A0A7I7P0E2)
  phosphoenolpyruvate + UDP-N-acetyl-alpha-D-glucosamine = UDP-N-acetyl-3-O-(1-carboxyvinyl)-alpha-D-glucosamine + phosphate [RHEA:18681]
Member: UDP-N-acetylmuramate--L-alanine ligase (EC 6.3.2.8). Genes: murC (MSEO_18390, A0A7I7NYN6)
  UDP-N-acetyl-alpha-D-muramate + L-alanine + ATP = UDP-N-acetyl-alpha-D-muramoyl-L-alanine + ADP + phosphate + H(+) [RHEA:23372]
Member: UDP-N-acetylmuramoyl-L-alanyl-D-glutamate--2,6-diaminopimelate ligase (EC 6.3.2.13). Genes: murE (MSEO_18450, A0A7I7NXE0)
  UDP-N-acetyl-alpha-D-muramoyl-L-alanyl-D-glutamate + meso-2,6-diaminopimelate + ATP = UDP-N-acetyl-alpha-D-muramoyl-L-alanyl-gamma-D-glutamyl-meso-2,6-diaminopimelate + ADP + phosphate + H(+) [RHEA:23676]
Member: peptidoglycan glycosyltransferase (EC 2.4.99.28). Genes: ftsW (MSEO_18410, A0A7I7NZV6)
  [GlcNAc-(1->4)-Mur2Ac(oyl-L-Ala-gamma-D-Glu-L-Lys-D-Ala-D-Ala)](n)-di-trans,octa-cis-undecaprenyl diphosphate + beta-D-GlcNAc-(1->4)-Mur2Ac(oyl-L-Ala-gamma-D-Glu-L-Lys-D-Ala-D-Ala)-di-trans,octa-cis-undecaprenyl diphosphate = [GlcNAc-(1->4)-Mur2Ac(oyl-L-Ala-gamma-D-Glu-L-Lys-D-Ala-D-Ala)](n+1)-di-trans,octa-cis-undecaprenyl diphosphate + di-trans,octa-cis-undecaprenyl diphosphate + H(+) [RHEA:23708]
Member: UDP-N-acetylmuramoyl-tripeptide--D-alanyl-D-alanine ligase (EC 6.3.2.10). Genes: murF (MSEO_18440, A0A7I7NXZ2)
  D-alanyl-D-alanine + UDP-N-acetyl-alpha-D-muramoyl-L-alanyl-gamma-D-glutamyl-meso-2,6-diaminopimelate + ATP = UDP-N-acetyl-alpha-D-muramoyl-L-alanyl-gamma-D-glutamyl-meso-2,6-diaminopimeloyl-D-alanyl-D-alanine + ADP + phosphate + H(+) [RHEA:28374]
Member: phospho-N-acetylmuramoyl-pentapeptide-transferase (EC 2.7.8.13). Genes: mraY (MSEO_18430, A0A7I7NYQ6)
  UDP-N-acetyl-alpha-D-muramoyl-L-alanyl-gamma-D-glutamyl-meso-2,6-diaminopimeloyl-D-alanyl-D-alanine + di-trans,octa-cis-undecaprenyl phosphate = di-trans,octa-cis-undecaprenyl diphospho-N-acetyl-alpha-D-muramoyl-L-alanyl-D-glutamyl-meso-2,6-diaminopimeloyl-D-alanyl-D-alanine + UMP [RHEA:28386]
Member: undecaprenyldiphospho-muramoylpentapeptide beta-N-acetylglucosaminyltransferase (EC 2.4.1.227). Genes: murG (MSEO_18400, A0A7I7NXK4)
  di-trans,octa-cis-undecaprenyl diphospho-N-acetyl-alpha-D-muramoyl-L-alanyl-D-glutamyl-meso-2,6-diaminopimeloyl-D-alanyl-D-alanine + UDP-N-acetyl-alpha-D-glucosamine = di-trans,octa-cis-undecaprenyl diphospho-[N-acetyl-alpha-D-glucosaminyl-(1->4)]-N-acetyl-alpha-D-muramoyl-L-alanyl-D-glutamyl-meso-2,6-diaminopimeloyl-D-alanyl-D-alanine + UDP + H(+) [RHEA:31227]
Member: lipid II isoglutaminyl synthase (glutamine-hydrolyzing) (EC 6.3.5.13); glutaminase (EC 3.5.1.2). Genes: cobQ2 (MSEO_36370, A0A7I7P5V8)
  beta-D-GlcNAc-(1->4)-Mur2Ac(oyl-L-Ala-gamma-D-Glu-L-Lys-D-Ala-D-Ala)-di-trans,octa-cis-undecaprenyl diphosphate + L-glutamine + ATP + H2O = beta-D-GlcNAc-(1->4)-Mur2Ac(oyl-L-Ala-D-isoglutaminyl-L-Lys-D-Ala-D-Ala)-di-trans,octa-cis-undecaprenyl diphosphate + L-glutamate + ADP + phosphate + H(+) [RHEA:57928]
  L-glutamine + H2O = L-glutamate + NH4(+) [RHEA:15889]
Member: lipid II isoglutaminyl synthase (glutamine-hydrolyzing) (EC 6.3.5.13). Genes: murT (MSEO_36360, A0A7I7P2M4)
  beta-D-GlcNAc-(1->4)-Mur2Ac(oyl-L-Ala-gamma-D-Glu-L-Lys-D-Ala-D-Ala)-di-trans,octa-cis-undecaprenyl diphosphate + L-glutamine + ATP + H2O = beta-D-GlcNAc-(1->4)-Mur2Ac(oyl-L-Ala-D-isoglutaminyl-L-Lys-D-Ala-D-Ala)-di-trans,octa-cis-undecaprenyl diphosphate + L-glutamate + ADP + phosphate + H(+) [RHEA:57928]
  beta-D-GlcNAc-(1->4)-Mur2Ac(oyl-L-Ala-gamma-D-Glu-L-Lys-D-Ala-D-Ala)-di-trans,octa-cis-undecaprenyl diphosphate + ATP = beta-D-GlcNAc-(1->4)-Mur2Ac(oyl-L-Ala-gamma-D-O-P-Glu-L-Lys-D-Ala-D-Ala)-di-trans,octa-cis-undecaprenyl diphosphate + ADP [RHEA:59488]
  beta-D-GlcNAc-(1->4)-Mur2Ac(oyl-L-Ala-gamma-D-O-P-Glu-L-Lys-D-Ala-D-Ala)-di-trans,octa-cis-undecaprenyl diphosphate + NH4(+) = beta-D-GlcNAc-(1->4)-Mur2Ac(oyl-L-Ala-D-isoglutaminyl-L-Lys-D-Ala-D-Ala)-di-trans,octa-cis-undecaprenyl diphosphate + phosphate + H(+) [RHEA:57932]
Other members. Genes: MSEO_16120 (A0A7I7NWZ0), ldtB (MSEO_23220, A0A7I7NZ05), MSEO_41460 (A0A7I7P441), MSEO_44280 (A0A7I7P5F5), MSEO_46180 (A0A7I7P612), MSEO_42770 (A0A7I7P7Y6)
